A KEGG organism pathway
Organism: Desulfosarcina alkanivorans (Prokaryotes > Bacteria > Thermodesulfobacteriota > Desulfosarcina)
Genes are placed on KEGG's reference pathway by orthology. The organism may not use every step.
Only part of this genome's gene assignments is listed here.

Reactions:
* L-Aspartate => 4-Phospho-L-aspartate. ATP + L-Aspartate <=> ADP + 4-Phospho-L-aspartate (R00480, EC 2.7.2.4). Catalysed by aspartate kinase: DSCA_14920, ask (DSCA_58430); bifunctional aspartokinase / homoserine dehydrogenase 1: DSCA_08830.
* Sulfate => Adenylyl sulfate. ATP + Sulfate <=> Diphosphate + Adenylyl sulfate (R00529, EC 2.7.7.4). Catalysed by sulfate adenylyltransferase: sopT (DSCA_11680), sat (DSCA_34760).
* Pyruvate + L-Aspartate 4-semialdehyde => (2S,4S)-4-Hydroxy-2,3,4,5-tetrahydrodipicolinate. L-Aspartate 4-semialdehyde + Pyruvate <=> (2S,4S)-4-Hydroxy-2,3,4,5-tetrahydrodipicolinate + H2O (R10147, EC 4.3.3.7). Catalysed by 4-hydroxy-tetrahydrodipicolinate synthase: dapA (DSCA_41790).
* (2S,4S)-4-Hydroxy-2,3,4,5-tetrahydrodipicolinate => 2,3,4,5-Tetrahydrodipicolinate. 2,3,4,5-Tetrahydrodipicolinate + NAD+ + H2O <=> (2S,4S)-4-Hydroxy-2,3,4,5-tetrahydrodipicolinate + NADH + H+ (R04198, EC 1.17.1.8). Catalysed by 4-hydroxy-tetrahydrodipicolinate reductase: dapB (DSCA_04780).
* (2S,4S)-4-Hydroxy-2,3,4,5-tetrahydrodipicolinate => 2,3,4,5-Tetrahydrodipicolinate. 2,3,4,5-Tetrahydrodipicolinate + NADP+ + H2O <=> (2S,4S)-4-Hydroxy-2,3,4,5-tetrahydrodipicolinate + NADPH + H+ (R04199, EC 1.17.1.8). Catalysed by 4-hydroxy-tetrahydrodipicolinate reductase: dapB.
* (S)-4-Hydroxymandelate => 4-Hydroxyphenylglyoxylate. (S)-4-Hydroxymandelate + Oxygen <=> 4-Hydroxyphenylglyoxylate + Hydrogen peroxide (R06633, EC 1.1.3.46). Catalysed by 4-hydroxymandelate oxidase: DSCA_14510.

Other genes on the map:
* asd (DSCA_27100): aspartate-semialdehyde dehydrogenase [K00133; EC 1.2.1.11]

The pathway described above: Monobactam biosynthesis - Desulfosarcina alkanivorans
KEGG pathway dalk00261
Class: Metabolism > Biosynthesis of other secondary metabolites
